Protein modification > phosphorylation > protein aspartate phosphatase superfamily > FCP phosphatase families
Marchantia polymorpha, MapMan bin assignment (PLAZA 5.0)

Identifier: 18.4.26.1
Parent bin: Protein modification > phosphorylation > protein aspartate phosphatase superfamily
Child terms with annotated genes: Protein modification > phosphorylation > protein aspartate phosphatase superfamily > FCP phosphatase families > subcluster B phosphatase (3); Protein modification > phosphorylation > protein aspartate phosphatase superfamily > FCP phosphatase families > subcluster D phosphatase (2); Protein modification > phosphorylation > protein aspartate phosphatase superfamily > FCP phosphatase families > subcluster G phosphatase (1); Protein modification > phosphorylation > protein aspartate phosphatase superfamily > FCP phosphatase families > subcluster H/CPL1-2 phosphatase (1); Protein modification > phosphorylation > protein aspartate phosphatase superfamily > FCP phosphatase families > subcluster H/CPL3-4 phosphatase (2); Protein modification > phosphorylation > protein aspartate phosphatase superfamily > FCP phosphatase families > subcluster I phosphatase (1); Protein modification > phosphorylation > protein aspartate phosphatase superfamily > FCP phosphatase families > subcluster J phosphatase (1)

Protein modification > phosphorylation > protein aspartate phosphatase superfamily > FCP phosphatase families > subcluster B phosphatase (3):
Mapoly0008s0118, Mapoly0224s0008, Mapoly0046s0042

Protein modification > phosphorylation > protein aspartate phosphatase superfamily > FCP phosphatase families > subcluster D phosphatase (2):
- Mapoly0008s0118
- Mapoly0224s0008

Protein modification > phosphorylation > protein aspartate phosphatase superfamily > FCP phosphatase families > subcluster G phosphatase (1):
Mapoly0016s0061

Protein modification > phosphorylation > protein aspartate phosphatase superfamily > FCP phosphatase families > subcluster H/CPL1-2 phosphatase (1):
Mapoly0125s0035

Protein modification > phosphorylation > protein aspartate phosphatase superfamily > FCP phosphatase families > subcluster H/CPL3-4 phosphatase (2):
Mapoly0036s0035, Mapoly0139s0004

Protein modification > phosphorylation > protein aspartate phosphatase superfamily > FCP phosphatase families > subcluster I phosphatase (1):
Mapoly0035s0128

Protein modification > phosphorylation > protein aspartate phosphatase superfamily > FCP phosphatase families > subcluster J phosphatase (1):
Mapoly0019s0035
